Organism: Solanum tuberosum
Source: MapMan bin assignment (Mercator4 v7, UniTato)

Polymerase *(POP) (1):
Soltu.DM.07G025910

Primase and helicase *(TWINKLE) (1):
Soltu.DM.02G002790

Gyrase complex (2):
Soltu.DM.01G036080, Soltu.DM.12G016130

Type-Ia topoisomerase (1):
Soltu.DM.02G021730

Single-stranded (ssDNA) maintenance (5):
Soltu.DM.09G020540, Soltu.DM.09G006290, Soltu.DM.04G034330, Soltu.DM.12G012880, Soltu.DM.01G039810

RNA primer removal (2):
Soltu.DM.03G010260, Soltu.DM.11G010010

Recombination (6):
Soltu.DM.01G005490, Soltu.DM.05G006310, Soltu.DM.08G004110, Soltu.DM.11G015310, Soltu.DM.11G016930, Soltu.DM.11G026120

Genome stability maintenance (7):
Soltu.DM.03G035870, Soltu.DM.05G004920, Soltu.DM.05G026480, Soltu.DM.07G027710, Soltu.DM.07G028270, Soltu.DM.09G027590, Soltu.DM.10G028180

MapMan bin: Cell division > DNA replication > organelle machinery
Identifier: 12.1.6
Parent bin: Cell division > DNA replication
Child terms with annotated genes: Cell division > DNA replication > organelle machinery > DNA polymerase *(POP) (1); Cell division > DNA replication > organelle machinery > DNA primase and helicase *(TWINKLE) (1); Cell division > DNA replication > organelle machinery > DNA gyrase complex (2); Cell division > DNA replication > organelle machinery > type-Ia DNA topoisomerase (1); Cell division > DNA replication > organelle machinery > single-stranded DNA (ssDNA) maintenance (5); Cell division > DNA replication > organelle machinery > RNA primer removal (2); Cell division > DNA replication > organelle machinery > DNA recombination (6); Cell division > DNA replication > organelle machinery > genome stability maintenance (7)
